L-phenylalanine degradation III

Organism: Zea mays CML277
Source: MaizeGDB_E2P2_CML277 E2P2 pathway table (computationally predicted pathway/genome database)

Reaction steps:
1. L-phenylalanine + pyruvate <=> 3-phenyl-2-oxopropanoate + L-alanine (EC 2.6.1.58; 2.6.1.58-RXN)
   no enzyme is linked to this step in the database
2. L-phenylalanine + 2-oxoglutarate <=> 3-phenyl-2-oxopropanoate + L-glutamate (EC 2.6.1.1, 2.6.1.57, 2.6.1.27; RXN-10814)
   enzyme: aspartate transaminase, encoded by Zm00024ab148920, Zm00024ab154990, Zm00024ab243200, Zm00024ab262330, Zm00024ab356080
3. 3-phenyl-2-oxopropanoate + H+ => phenylacetaldehyde + CO2 (EC 4.1.1.43; PHENYLPYRUVATE-DECARBOXYLASE-RXN)
   no enzyme is linked to this step in the database
   follows step 1
4. H+ + phenylacetaldehyde + NADH <=> 2-phenylethanol + NAD+ (EC 1.1.1.1; RXN-7700)
   enzyme: alcohol dehydrogenase, encoded by Zm00024ab007160, Zm00024ab007170, Zm00024ab026980, Zm00024ab027000, Zm00024ab057320, Zm00024ab171420, Zm00024ab188810, Zm00024ab263300

Genes (13): Zm00024ab148920, Zm00024ab154990, Zm00024ab243200, Zm00024ab262330, Zm00024ab356080, Zm00024ab007160, Zm00024ab007170, Zm00024ab026980, Zm00024ab027000, Zm00024ab057320, Zm00024ab171420, Zm00024ab188810, Zm00024ab263300

Identifier: PWY-5079
Synonyms: Ehrlich pathway
Pathway class: L-phenylalanine Degradation
Evidence in the reference record: computational

Summary (from the reference record of this pathway):
Summary from MetaCyc: While Saccharomyces cerevisiae can utilize only a limited range of carbon sources [PMID 1478472] it can obtain its nitrogen from many different sources, including most amino acids. The most common mechanism for retrieving the nitrogen from amino acids is transamination, using 2-oxoglutarate or other 2-oxo acids as amino acceptors. This process leaves the carbon skeleton of the amino acid intact, in the form of a 2-oxo acid. In a few cases the resulting 2-oxo acid can be directly fed into central metabolism (such as the case of L-alanine and its derived 2-keto acid, pyruvate). In most cases, though, the 2-oxo acids resulting from transamination are not intermediates of central metabolism, and are excreted from the cells after some transformation. An important and common pathway for catabolism of amino acids by yeast is the Ehrlich pathway. In this pathway, following transamination of an amino acid into the corresponding 2-oxo acid, the 2-oxo acid is decarboxylated to an aldehyde. Depending on the redox status of the cells [PMID 12902239], the aldehydes can then be either reduced (by alcohol dehydrogenases) to alcohols, which are called collectively "fusel alcohols", or oxidized by aldehyde dehydrogenases to organic acids (“fusel acids”) [PMID 15933030]. Aromatic amino acids, such as L-phenylalanine, can be used as a nitrogen source, but not as a carbon source. Following the transamination of L-phenylalanine to 2-oxo-3-phenylpropanoate, the 2-oxo acid is converted to phenylacetaldehyde and eventually 2-phenylethanol, which is excreted from the cell [PMID 12902239]. The first step is performed by either of two aromatic amino acid transaminases. aromatic amino acid aminotransferase II is the main catabolic enzyme, and accepts 2-oxo-3-phenylpropanoate, pyruvate or 4-hydroxyphenylpyruvate, but not 2-oxoglutarate, as the amino acceptor [PMID 6763508, 9491082]. However, a reaction utilizing 2-oxoglutarate as the amino acceptor has also been demonstrated, and is likely catalyzed by aromatic amino acid aminotransferase I [PMID 6763508, 9491082, 9491083]. Once transaminated, the 2-oxo acid is decarboxylated by either of four decarboxylases, although recent results suggest that the main decarboxylase performing this reaction in vivo is the CPLX-7007 encoded by the gene G-9197, whose expression increased 30-fold when L-phenylalanine replaced ammonia as the culture's nitrogen source [PMID 15933030]. The last step of this pathway can be performed by any of the yeast alcohol dehydrogenases [PMID 12499363].
